Pentose phosphate pathway in Aquirufa nivalisilvae HME7025

Genome GCF_003143535.1 (Bacteroidota); 4 of 8 orthologous groups present.

- Pgl, 6-phosphogluconolactonase (COG0363; EC 3.1.1.31): HME7025_RS09025 (WP_109323319.1, 254 aa), HME7025_RS10160 (WP_109323592.1, 633 aa), HME7025_RS12735 (WP_109324634.1, 236 aa)
- Rpe, Ribulose-5-phosphate 3-epimerase (COG0036; EC 5.1.3.1): HME7025_RS07285 (WP_109323001.1, 220 aa)
- RpiB, Ribose 5-phosphate isomerase B (COG0698; EC 5.3.1.6): HME7025_RS05745 (WP_109322712.1, 145 aa)
- TalB, Transaldolase (COG0176; EC 2.2.1.2): HME7025_RS08700 (WP_109323260.1, 219 aa)
Not found in this genome: Zwf (COG0364), Gnd (COG0362), RpiA (COG0120), TktA (COG0021)
